Thiamine metabolism in unclassified Clostridiales 2 (metagenomic species pangenome msp_1373)
Subsystem of Gut microbiome atlas model msp_1373, a genome-scale metabolic model of unclassified Clostridiales 2 (metagenomic species pangenome msp_1373). It holds 9 reactions.
The model file names no subsystems; reactions are grouped by the subsystem or pathway that their identifiers have in BiGG, VMH, KEGG or MetaCyc, so a group may be only a fragment of its pathway.

- ATP + Toxopyrimidine → ADP + 4-Amino-5-phosphomethyl-2-methylpyrimidine in the cytosol. ATP:4-amino-5-hydroxymethyl-2-methylpyrimidine 5-phosphotransferase (EC 2.7.1.49), no gene assigned.
- ATP + 4-Amino-5-phosphomethyl-2-methylpyrimidine ⇌ ADP + 4-Amino-2-methyl-5-diphosphomethylpyrimidine in the cytosol. ATP:4-amino-2-methyl-5-phosphomethylpyrimidine phosphotransferase (EC 2.7.4.7), no gene assigned.
- H+ + 4-Methyl-5--2-phosphoethyl-thiazole + 4-Amino-2-methyl-5-diphosphomethylpyrimidine ⇌ PPi + Thiamine phosphate in the cytosol. 2-Methyl-4-amino-5-hydroxymethylpyrimidine-diphosphate:4-methyl-5- (EC 2.5.1.3), no gene assigned.
- H2O + Thiamine phosphate → Phosphate + H+ + Thiamin in the cytosol. thiamin phosphatase, extracellular (EC 3.1.3.-, 3.1.3.2), no gene assigned.
- ATP + Thiamin → AMP + TPP in the cytosol. ATP:thiamin pyrophosphotransferase (EC 2.7.6.2), no gene assigned.
- H2O + TPP → Phosphate + H+ + Thiamine phosphate in the cytosol. Thiamin diphosphate phosphohydrolase (EC 3.6.1.15), no gene assigned.
- ATP + 4-Methyl-5--2-hydroxyethyl-thiazole → ADP + 4-Methyl-5--2-phosphoethyl-thiazole in the cytosol. ATP:4-methyl-5-(2-hydroxyethyl)-thiazole 2-phosphotransferase (EC 2.7.1.50), no gene assigned.
- Pyruvate + H+ + Glyceraldehyde3-phosphate → CO2 + 1-deoxy-D-xylulose5-phosphate in the cytosol. 1-Deoxy-D-xylulose-5-phosphate pyruvate-lyase (carboxylating) (EC 2.2.1.7), no gene assigned.
- L-Cysteine + C15811 ⇌ L-Alanine + C15812 in the cytosol. L-cysteine:[ThiI] sulfurtransferase (EC 2.8.1.7), no gene assigned.